Transport, Outer Membrane Porin in Pseudaminobacter salicylatoxidans KCT001
Subsystem of EMBL GEMs Pseudaminobacter salicylatoxidans KCT001, a genome-scale metabolic model of Pseudaminobacter salicylatoxidans KCT001. It holds 72 reactions and 4 genes.
The model file names no subsystems; reactions are grouped by the subsystem or pathway that their identifiers have in BiGG, VMH, KEGG or MetaCyc, so a group may be only a fragment of its pathway.

reaction | equation | compartment | EC | gene rule | PMID
23CAMPtex: 23cAMP transport via diffusion (extracellular to periplasm) | 2',3'-Cyclic AMP [extracellular space] ⇌ 2',3'-Cyclic AMP [periplasm] | several | - | - | -
23CCMPtex: 23cCMP transport via diffusion (extracellular to periplasm) | 2',3'-Cyclic CMP [extracellular space] ⇌ 2',3'-Cyclic CMP [periplasm] | several | - | - | -
23CGMPtex: 23cGMP transport via diffusion (extracellular to periplasm) | 2',3'-Cyclic GMP [extracellular space] ⇌ 2',3'-Cyclic GMP [periplasm] | several | - | - | -
23CUMPtex: 23cUMP transport via diffusion (extracellular to periplasm) | 2',3'-Cyclic UMP [extracellular space] ⇌ 2',3'-Cyclic UMP [periplasm] | several | - | - | -
ACtex: Acetate transport via diffusion (extracellular to periplasm) | Acetate [extracellular space] ⇌ Acetate [periplasm] | several | - | WP_019170106.1 or WP_019170377.1 | -
ADEtex: Adenine transport via diffusion (extracellular to periplasm) | Adenine [extracellular space] ⇌ Adenine [periplasm] | several | - | - | -
AGMtex: Agmatine transport via diffusion (extracellular to periplasm) | Agmatine [extracellular space] ⇌ Agmatine [periplasm] | several | - | - | -
AKGtex: Alpha-ketoglutarate transport via diffusion (extracellular to periplasm) | 2-Oxoglutarate [extracellular space] ⇌ 2-Oxoglutarate [periplasm] | several | - | - | -
ANHGMtex: GlcNAc-anhMurNAc transport via diffusion (extracellular to periplasm) | N-Acetyl-D-glucosamine(anhydrous)N-Acetylmuramic acid [extracellular space] ⇌ N-Acetyl-D-glucosamine(anhydrous)N-Acetylmuramic acid [periplasm] | several | - | - | -
ASO3tex: Arsenite transport via diffusion (extracellular to periplasm) | Arsenite [extracellular space] ⇌ Arsenite [periplasm] | several | - | - | -
ASPtex: L-aspartate transport via diffusion (extracellular to periplasm) | L-Aspartate [extracellular space] ⇌ L-Aspartate [periplasm] | several | - | - | -
BUTtex: Butyrate transport via diffusion (extracellular to periplasm) | Butyrate (n-C4:0) [extracellular space] ⇌ Butyrate (n-C4:0) [periplasm] | several | - | WP_019170106.1 or WP_019170377.1 | -
CA2tex: Calcium (Ca+2) transport via diffusion (extracellular to periplasm) | Calcium [extracellular space] ⇌ Calcium [periplasm] | several | 3.6.3.8 | WP_019170106.1 or WP_019170377.1 | -
CD2tex: Cadmium (Cd+2) transport via diffusion (extracellular to periplasm) | Cadmium [extracellular space] ⇌ Cadmium [periplasm] | several | - | WP_019170106.1 or WP_019170377.1 | -
CHLtex: Choline transport via diffusion (extracellular to periplasm) | Choline [extracellular space] ⇌ Choline [periplasm] | several | - | - | -
CLtex: Chloride (Cl-1) transport via diffusion (extracellular to periplasm) | Chloride [extracellular space] ⇌ Chloride [periplasm] | several | - | WP_019170106.1 or WP_019170377.1 | -
CO2tex: CO2 transport via diffusion (extracellular to periplasm) | CO2 [extracellular space] ⇌ CO2 [periplasm] | several | - | WP_019170106.1 or WP_019170377.1 | -
COBALT2tex: Cobalt (Co+2) transport via diffusion (extracellular to periplasm) | Co2+ [extracellular space] ⇌ Co2+ [periplasm] | several | - | WP_019170106.1 or WP_019170377.1 | -
CU2tex: Copper (Cu+2) transport via diffusion (extracellular to periplasm) | Cu2+ [extracellular space] ⇌ Cu2+ [periplasm] | several | - | WP_019170106.1 or WP_019170377.1 | -
CUtex: Copper (Cu+1) transport via diffusion (extracellular to periplasm) | Cu+ [extracellular space] ⇌ Cu+ [periplasm] | several | - | WP_019170106.1 or WP_019170377.1 | -
CYNTtex: Cyanate transport via diffusion (extracellular to periplasm) | Cyanate [extracellular space] ⇌ Cyanate [periplasm] | several | - | - | -
CYTDtex: Cytidine transport via diffusion (extracellular to periplasm) | Cytidine [extracellular space] ⇌ Cytidine [periplasm] | several | - | - | -
DALAtex: D-Alanine transport via diffusion (extracellular to periplasm) | D-Alanine [extracellular space] ⇌ D-Alanine [periplasm] | several | - | - | -
DARBtex: D-arabinose transport via diffusion (extracellular to periplasm) | D Arabinose [extracellular space] ⇌ D Arabinose [periplasm] | several | - | WP_019173497.1 | -
DCAtex: Decanoate transport via diffusion (extracellular to periplasm) | Decanoate (n-C10:0) [extracellular space] ⇌ Decanoate (n-C10:0) [periplasm] | several | - | - | -
ETOHtex: Ethanol transport via diffusion (extracellular to periplasm) | Ethanol [extracellular space] ⇌ Ethanol [periplasm] | several | - | WP_019170106.1 or WP_019170377.1 | -
FE2tex: Iron (II) transport via diffusion (extracellular to periplasm) | Fe2+ [extracellular space] ⇌ Fe2+ [periplasm] | several | - | WP_019170106.1 or WP_019170377.1 | -
FE3tex: Iron (III) transport via diffusion (extracellular to periplasm) | Fe3+ [extracellular space] ⇌ Fe3+ [periplasm] | several | - | WP_019170106.1 or WP_019170377.1 | -
FORtex: Formate transport via diffusion (extracellular to periplasm) | Formate [extracellular space] ⇌ Formate [periplasm] | several | - | WP_019170106.1 or WP_019170377.1 | -
G3PCtex: Glycero-3-phosphocholine transport via diffusion (extracellular to periplasm) | Sn-Glycero-3-phosphocholine [extracellular space] ⇌ Sn-Glycero-3-phosphocholine [periplasm] | several | - | - | -
GALURtex: D-galacturonate transport via diffusion (extracellular to periplasm) | D-Galacturonate [extracellular space] ⇌ D-Galacturonate [periplasm] | several | - | WP_019170106.1 or WP_019170377.1 | -
GLCtex: Glucose transport via diffusion (extracellular to periplasm) | D-Glucose [extracellular space] ⇌ D-Glucose [periplasm] | several | - | - | -
GLCURtex: D-glucuronat transport via diffusion (extracellular to periplasm) | D-Glucuronate [extracellular space] ⇌ D-Glucuronate [periplasm] | several | - | WP_019170106.1 or WP_019170377.1 | -
GLYC2Ptex: Glycerol-2-phosphate transport via diffusion (extracellular to periplasm) | Glycerol 2-phosphate [extracellular space] ⇌ Glycerol 2-phosphate [periplasm] | several | - | - | -
GLYCtex: Glycerol transport via diffusion (extracellular to periplasm) | Glycerol [extracellular space] ⇌ Glycerol [periplasm] | several | - | WP_019170106.1 or WP_019170377.1 | -
GLYtex: Glycine transport via diffusion (extracellular to periplasm) | Glycine [extracellular space] ⇌ Glycine [periplasm] | several | - | - | -
GSNtex: Guanosine transport via diffusion (extracellular to periplasm) | Guanosine [extracellular space] ⇌ Guanosine [periplasm] | several | - | - | -
GTHRDtex: Glutathione transport via diffusion (extracellular to periplasm) | Reduced glutathione [extracellular space] ⇌ Reduced glutathione [periplasm] | several | - | - | -
H2Otex: H2O transport via diffusion (extracellular to periplasm) | H2O [extracellular space] ⇌ H2O [periplasm] | several | - | WP_019170106.1 or WP_019170377.1 or WP_019172014.1 (can also be spontaneous) | -
H2tex: Hydrogen transport via diffusion (extracellular to periplasm) | H2 [extracellular space] ⇌ H2 [periplasm] | several | - | WP_019170106.1 or WP_019170377.1 | -
HIStex: L-histidine transport via diffusion (extracellular to periplasm) | L-Histidine [extracellular space] ⇌ L-Histidine [periplasm] | several | - | - | -
Htex: Proton transport via diffusion (extracellular to periplasm) | H+ [extracellular space] ⇌ H+ [periplasm] | several | - | WP_019170106.1 or WP_019170377.1 | -
ILEtex: L-isoleucine transport via diffusion (extracellular to periplasm) | L-Isoleucine [extracellular space] ⇌ L-Isoleucine [periplasm] | several | - | WP_019170106.1 or WP_019170377.1 | -
Ktex: Potassium transport via diffusion (extracellular to periplasm) | Potassium [extracellular space] ⇌ Potassium [periplasm] | several | - | WP_019170106.1 or WP_019170377.1 | -
LEUtex: L-leucine transport via diffusion (extracellular to periplasm) | L-Leucine [extracellular space] ⇌ L-Leucine [periplasm] | several | - | WP_019170106.1 or WP_019170377.1 | -
LYStex: L-lysine transport via diffusion (extracellular to periplasm) | L-Lysine [extracellular space] ⇌ L-Lysine [periplasm] | several | - | WP_019170106.1 or WP_019170377.1 | -
MEOHtex: Methanol transport via diffusion (extracellular to periplasm) | Methanol [extracellular space] ⇌ Methanol [periplasm] | several | - | WP_019170106.1 or WP_019170377.1 | -
METtex: L-methionine transport via diffusion (extracellular to periplasm) | L-Methionine [extracellular space] ⇌ L-Methionine [periplasm] | several | - | - | -
MG2tex: Magnesium (Mg+2) transport via diffusion (extracellular to periplasm) | Magnesium [extracellular space] ⇌ Magnesium [periplasm] | several | - | WP_019170106.1 or WP_019170377.1 | -
MNtex: Manganese (Mn+2) transport via diffusion (extracellular to periplasm) | Mn2+ [extracellular space] ⇌ Mn2+ [periplasm] | several | - | WP_019170106.1 or WP_019170377.1 | -
MOBDtex: Molybdate transport via diffusion (extracellular to periplasm) | Molybdate [extracellular space] ⇌ Molybdate [periplasm] | several | - | WP_019170106.1 or WP_019170377.1 | -
NAtex: Sodium transport via diffusion (extracellular to periplasm) | Sodium [extracellular space] ⇌ Sodium [periplasm] | several | - | WP_019170106.1 or WP_019170377.1 | -
NH4tex: Ammonia transport via diffusion (extracellular to periplasm) | Ammonium [extracellular space] ⇌ Ammonium [periplasm] | several | - | WP_019170106.1 or WP_019170377.1 (can also be spontaneous) | -
NI2tex: Nickel transport via diffusion (extracellular to periplasm) | Nickel [extracellular space] ⇌ Nickel [periplasm] | several | - | WP_019170106.1 or WP_019170377.1 | -
NO2tex: Nitrite transport via diffusion (extracellular to periplasm) | Nitrite [extracellular space] ⇌ Nitrite [periplasm] | several | - | WP_019170106.1 or WP_019170377.1 | -
NO3tex: Nitrate transport via diffusion (extracellular to periplasm) | Nitrate [extracellular space] ⇌ Nitrate [periplasm] | several | - | WP_019170106.1 or WP_019170377.1 | -
OCTAtex: Octanoate transport via diffusion (extracellular to periplasm) | Octanoate (n-C8:0) [extracellular space] ⇌ Octanoate (n-C8:0) [periplasm] | several | - | - | -
ORNtex: Ornithine transport via diffusion (extracellular to periplasm) | Ornithine [extracellular space] ⇌ Ornithine [periplasm] | several | - | - | -
PItex: Phosphate transport via diffusion (extracellular to periplasm) | Phosphate [extracellular space] ⇌ Phosphate [periplasm] | several | - | WP_019170106.1 or WP_019170377.1 | -
PPAtex: Propionate transport via diffusion | Propionate (n-C3:0) [extracellular space] ⇌ Propionate (n-C3:0) [periplasm] | several | - | WP_019170106.1 or WP_019170377.1 | -
PROGLYtex: L-Prolinylglycine transport via diffusion (extracellular to periplasm) | L-Prolinylglycine [extracellular space] ⇌ L-Prolinylglycine [periplasm] | several | - | - | -
PROtex: L-proline transport via diffusion (extracellular to periplasm) | L-Proline [extracellular space] ⇌ L-Proline [periplasm] | several | - | - | -
PYRtex: Pyruvate transport via diffusion (extracellular to periplasm) | Pyruvate [extracellular space] ⇌ Pyruvate [periplasm] | several | - | WP_019170106.1 or WP_019170377.1 | -
RIBtex: Ribose transport via diffusion (extracellular to periplasm) | D-Ribose [extracellular space] ⇌ D-Ribose [periplasm] | several | - | - | -
SO3tex: Sulfite transport via diffusion (extracellular to periplasm) | Sulfite [extracellular space] ⇌ Sulfite [periplasm] | several | - | WP_019170106.1 or WP_019170377.1 | -
SO4tex: Sulfate transport via diffusion (extracellular to periplasm) | Sulfate [extracellular space] ⇌ Sulfate [periplasm] | several | - | WP_019170106.1 or WP_019170377.1 | -
TAURtex: Taurine transport via diffusion (extracellular to periplasm) | Taurine [extracellular space] ⇌ Taurine [periplasm] | several | - | WP_019170106.1 or WP_019170377.1 | -
THRtex: L-threonine transport via diffusion (extracellular to periplasm) | L-Threonine [extracellular space] ⇌ L-Threonine [periplasm] | several | - | - | -
TSULtex: Thiosulfate transport via diffusion (extracellular to periplasm) | Thiosulfate [extracellular space] ⇌ Thiosulfate [periplasm] | several | - | WP_019170106.1 or WP_019170377.1 | -
VALtex: L-valine transport via diffusion (extracellular to periplasm) | L-Valine [extracellular space] ⇌ L-Valine [periplasm] | several | - | WP_019170106.1 or WP_019170377.1 | -
XYLUtex: L-xylulose transport via diffusion (extracellular to periplasm) | L-Xylulose [extracellular space] ⇌ L-Xylulose [periplasm] | several | - | - | -
Zn2tex: Zinc (Zn+2) transport via diffusion (extracellular to periplasm) | Zinc [extracellular space] ⇌ Zinc [periplasm] | several | - | WP_019170106.1 or WP_019170377.1 | -